Organism: Centropus unirufus. Proteins placed by automatic annotation (unreviewed entries).

Member: Delta(14)-sterol reductase (EC 1.3.1.70). Genes: Lbr (CENUNI_R00197, A0A7K4ZDC9)
  4,4-dimethyl-5alpha-cholesta-8,24-dien-3beta-ol + NADP(+) = 4,4-dimethyl-5alpha-cholesta-8,14,24-trien-3beta-ol + NADPH + H(+) [RHEA:18561]
  4,4-dimethyl-8,14-cholestadien-3beta-ol + NADPH + H(+) = 4,4-dimethyl-5alpha-cholest-8-en-3beta-ol + NADP(+) [RHEA:46812]
  5alpha-cholest-8,14-dien-3beta-ol + NADPH + H(+) = 5alpha-cholest-8-en-3beta-ol + NADP(+) [RHEA:46456]
Member: diphosphomevalonate decarboxylase (EC 4.1.1.33). Genes: Mvd (CENUNI_R04220, A0A7K5A8L3)
  (R)-5-diphosphomevalonate + ATP = isopentenyl diphosphate + ADP + CO2 + phosphate [RHEA:23732]
Member: 7-dehydrocholesterol reductase (EC 1.3.1.21). Genes: Dhcr7 (CENUNI_R04570, A0A7K4ZAP1)
  cholesterol + NADP(+) = 7-dehydrocholesterol + NADPH + H(+) [RHEA:23984]
  7-dehydrodesmosterol + NADPH + H(+) = desmosterol + NADP(+) [RHEA:46740]

Pathway: cholesterol biosynthesis (steroid biosynthesis) in Centropus unirufus.
